Organism: Meridianimarinicoccus roseus. Proteins placed by automatic annotation (unreviewed entries).

Sub-pathway: CDP-diacylglycerol from sn-glycerol 3-phosphate
Step 3 of 3: phosphatidate cytidylyltransferase (EC 2.7.7.41). Genes: DKT77_07570 (A0A2V2LE19)
  a 1,2-diacyl-sn-glycero-3-phosphate + CTP + H(+) = a CDP-1,2-diacyl-sn-glycerol + diphosphate [RHEA:16229]

Pathway: CDP-diacylglycerol biosynthesis (phospholipid metabolism) in Meridianimarinicoccus roseus.
